Indole alkaloid biosynthesis in Oryzias latipes
Subsystem of Path2Models BMID000000140257, a genome-scale metabolic model of Oryzias latipes. It holds 1 reaction and 1 gene.
The model assigns no subsystems; reactions are grouped by the KEGG pathway of their KEGG reaction, so a group may be only a fragment of its pathway. Arrows are two-way because the pipeline did not curate directions.

1. L-Tryptophan decarboxy-lyase, EC 4.1.1.28
   H(+) + L-tryptophan zwitterion ⇌ CO(2) + tryptaminium  (intracellular)
   Genes: ddc
   KEGG R00685